Organism: Pseudo-nitzschia multistriata. Proteins placed by automatic annotation (unreviewed entries).

Sub-pathway: (S)-dihydroorotate from bicarbonate
Step 2 of 3: aspartate carbamoyltransferase (EC 2.1.3.2). Genes: PSNMU_V1.4_AUG-EV-PASAV3_0120600 (A0A448ZS90)
  carbamoyl phosphate + L-aspartate = N-carbamoyl-L-aspartate + phosphate + H(+) [RHEA:20013]

Sub-pathway: orotate from (S)-dihydroorotate (quinone route)
Step 1 of 1: dihydroorotate dehydrogenase (quinone) (EC 1.3.5.2). Genes: PSNMU_V1.4_AUG-EV-PASAV3_0053830 (A0A448Z927)
  (S)-dihydroorotate + a quinone = orotate + a quinol [RHEA:30187]

Sub-pathway: UMP from orotate
Step 2 of 2: orotidine-5'-phosphate decarboxylase (EC 4.1.1.23). Genes: PSNMU_V1.4_AUG-EV-PASAV3_0051620 (A0A448Z8G2)
  orotidine 5'-phosphate + H(+) = UMP + CO2 [RHEA:11596]

Not placed at a step:
Other members. Genes: PSNMU_V1.4_AUG-EV-PASAV3_0099130 (A0A448ZLK4)

Pathway: UMP biosynthesis via de novo pathway (pyrimidine metabolism) in Pseudo-nitzschia multistriata.
